Exopolysaccharide biosynthesis - Edwardsiella piscicida EIB202
KEGG pathway etr00543
Organism: Edwardsiella piscicida EIB202 (Prokaryotes > Bacteria > Enterobacteria > Edwardsiella)
Derived from the reference map by orthology, which does not show that the pathway is active here.
Class: Metabolism > Glycan biosynthesis and metabolism

Extracellular polysaccharides or exopolysaccharides (EPS) are diverse macromolecules synthesized by microorganisms and secreted into the surrounding environment. Major parts of biofilms for bacterial communities are formed by exopolysaccharides, such as colonic acid, alginate, Psl polysaccharide, poly-N-acetyl-glucosamine and vibrio polysaccharide. Other examples of EPSs include amylovoran and stewartan in plant-pathogenic bacteria, as well as industrially used xanthan.

Genes
- rfe (ETAE_0101): UDP-N-acetylmuramyl pentapeptide phosphotransferase [K02851; EC 2.7.8.33, 2.7.8.35]
- wecG (ETAE_0112): UDP-N-acetyl-D-mannosaminuronic acid transferase [K02852; EC 2.4.1.180]
- wecF (ETAE_0110): 4-alpha-L-fucosyltransferase [K12582; EC 2.4.1.325]
- ETAE_1960: serine acetyltransferase-related protein [K00640; EC 2.3.1.30]
- cysE (ETAE_3456): serine acetyltransferase [K00640; EC 2.3.1.30]
